Organism: Brassica oleracea
Source: MapMan bin assignment (PLAZA 5.0)

Component ELP1 (1):
BolC9t59188H

Component ELP2 (1):
BolC6t35550H

Component ELP3 (1):
BolC3t15672H

Component ELP4 (1):
BolC5t34351H

Component ELP5 (1):
BolC7t40839H

Component ELP6 (1):
BolC9t56500H

Associated regulatory component DRL1 (2):
BolC8t52170H, BolC8t49259H

MapMan bin: RNA biosynthesis > RNA polymerase II-dependent transcription > transcription elongation > ELONGATOR transcription elongation complex
Identifier: 15.3.5.2
Parent bin: RNA biosynthesis > RNA polymerase II-dependent transcription > transcription elongation
Child terms with annotated genes: RNA biosynthesis > RNA polymerase II-dependent transcription > transcription elongation > ELONGATOR transcription elongation complex > component ELP1 (1); RNA biosynthesis > RNA polymerase II-dependent transcription > transcription elongation > ELONGATOR transcription elongation complex > component ELP2 (1); RNA biosynthesis > RNA polymerase II-dependent transcription > transcription elongation > ELONGATOR transcription elongation complex > component ELP3 (1); RNA biosynthesis > RNA polymerase II-dependent transcription > transcription elongation > ELONGATOR transcription elongation complex > component ELP4 (1); RNA biosynthesis > RNA polymerase II-dependent transcription > transcription elongation > ELONGATOR transcription elongation complex > component ELP5 (1); RNA biosynthesis > RNA polymerase II-dependent transcription > transcription elongation > ELONGATOR transcription elongation complex > component ELP6 (1); RNA biosynthesis > RNA polymerase II-dependent transcription > transcription elongation > ELONGATOR transcription elongation complex > associated regulatory component DRL1 (2)
